Dickeya zeae EC2

Carbohydrate-active enzymes of this genome, by CAZy family (locus or protein name [GenBank protein]).
Taxonomy ID: 204042
Lineage: cellular organisms; Bacteria; Pseudomonadati; Pseudomonadota; Gammaproteobacteria; Enterobacterales; Pectobacteriaceae; Dickeya
Glycoside Hydrolases (GH) in 39 proteins; GlycosylTransferases (GT) in 38 proteins; Polysaccharide Lyases (PL) in 15 proteins; Carbohydrate Esterases (CE) in 5 proteins; Carbohydrate-Binding Modules (CBM) in 8 proteins

GH1 (4): DWV07_02075 [QIZ45762.1]; DWV07_16490 [QIZ48348.1]; DWV07_11890 [QIZ47521.1]; DWV07_11905 [QIZ47523.1]
GH2 (2): DWV07_04805 [QIZ46257.1]; DWV07_06975 [QIZ46646.1]
GH3 (3): DWV07_08090 [QIZ46837.1]; DWV07_12215 [QIZ47579.1]; DWV07_08330 (BglX) [QIZ46882.1]
GH5+CBM5 (1): DWV07_12790 [QIZ47684.1]
GH8 (1): DWV07_19735 [QIZ48941.1]
GH19 (1): DWV07_18445 [QIZ48712.1]
GH23 (3): DWV07_14780 (MltF) [QIZ48049.1]; DWV07_04400 (MltC) [QIZ46182.1]; DWV07_17515 [QIZ48541.1]
GH23+CBM50+CBM50 (1): DWV07_15160 [QIZ48113.1]
GH28 (2): DWV07_16045 [QIZ48265.1]; DWV07_19135 [QIZ48838.1]
GH30 (1): DWV07_09875 [QIZ47166.1]
GH31 (1): DWV07_12185 [QIZ47573.1]
GH32 (1): DWV07_01905 [QIZ45729.1]
GH33 (2): DWV07_19880 [QIZ48968.1]; DWV07_16915 [QIZ48428.1]
GH36 (1): DWV07_07380 [QIZ46717.1]
GH42 (1): DWV07_13980 [QIZ47896.1]
GH53 (1): DWV07_13985 [QIZ47897.1]
GH73 (1): DWV07_12635 (FlgJ) [QIZ47654.1]
GH77 (1): DWV07_18640 [QIZ48750.1]
GH102 (1): DWV07_04540 [QIZ46206.1]
GH103 (2): DWV07_10945 [QIZ47356.1]; DWV07_03705 [QIZ46056.1]
GH104 (1): DWV07_12805 [QIZ47687.1]
GH105 (3): DWV07_11065 [QIZ47377.1]; DWV07_16825 [QIZ48412.1]; DWV07_16065 [QIZ48269.1]
GH186 (1): DWV07_12390 [QIZ49214.1]
GHnc (1): DWV07_12265 (MltG) [QIZ47589.1]
GT1 (2): DWV07_13015 [QIZ47721.1]; DWV07_06850 [QIZ46628.1]
GT2 (9): DWV07_08050 [QIZ46829.1]; DWV07_19755 (BcsA) [QIZ48945.1]; DWV07_03470 [QIZ46012.1]; DWV07_02725 [QIZ45881.1]; DWV07_00850 [QIZ45545.1]; DWV07_20435 [QIZ49073.1]; DWV07_02500 [QIZ45839.1]; DWV07_03430 [QIZ46008.1]; DWV07_12385 (MdoH) [QIZ47610.1]
GT4 (4): DWV07_02730 [QIZ45882.1]; DWV07_00865 [QIZ45547.1]; DWV07_02735 [QIZ45883.1]; DWV07_00860 [QIZ45546.1]
GT5 (1): DWV07_18745 (GlgA) [QIZ48770.1]
GT9 (5): DWV07_00900 (RfaC) [QIZ45554.1]; DWV07_00905 (RfaF) [QIZ45555.1]; DWV07_00895 [QIZ45553.1]; DWV07_00880 [QIZ45550.1]; DWV07_00870 (RfaQ) [QIZ45548.1]
GT19 (1): DWV07_04715 [QIZ46239.1]
GT26 (1): DWV07_19055 [QIZ48824.1]
GT28 (1): DWV07_17090 (MurG) [QIZ48462.1]
GT30 (1): DWV07_00855 [QIZ49100.1]
GT35 (2): DWV07_18740 [QIZ48769.1]; DWV07_18645 [QIZ48751.1]
GT41 (1): DWV07_12530 [QIZ49216.1]
GT51 (3): DWV07_18560 [QIZ48734.1]; DWV07_15025 [QIZ48089.1]; DWV07_01750 [QIZ45701.1]
GT56 (1): DWV07_19065 [QIZ48826.1]
GT81 (1): DWV07_10205 [QIZ47228.1]
GT83 (1): DWV07_20450 [QIZ49076.1]
GT119 (2): DWV07_05690 (RodA) [QIZ46425.1]; DWV07_17095 (FtsW) [QIZ48463.1]
GT120 (1): DWV07_19060 [QIZ48825.1]
GT121 (1): DWV07_00890 [QIZ45552.1]
PL1 (7): DWV07_18475 [QIZ48718.1]; DWV07_14730 [QIZ48040.1]; DWV07_14735 [QIZ48041.1]; DWV07_02950 [QIZ45924.1]; DWV07_18470 [QIZ48717.1]; DWV07_14740 [QIZ48042.1]; DWV07_18480 [QIZ48719.1]
PL2 (1): DWV07_10675 [QIZ47311.1]
PL3 (1): DWV07_14015 [QIZ47903.1]
PL4 (1): DWV07_10320 [QIZ47249.1]
PL9 (3): DWV07_09245 [QIZ47052.1]; DWV07_20345 [QIZ49055.1]; DWV07_12795 [QIZ47685.1]
PL22 (1): DWV07_10790 [QIZ47333.1]
PL38 (1): DWV07_01755 [QIZ45702.1]
CE4 (1): DWV07_15770 (PuuE) [QIZ48219.1]
CE8 (1): DWV07_14750 [QIZ48044.1]
CE9 (1): DWV07_05835 [QIZ46446.1]
CE11 (1): DWV07_17065 [QIZ48457.1]
CE12 (1): DWV07_14745 [QIZ48043.1]
CBM48+GH13 (1): DWV07_18755 (GlgX) [QIZ48772.1]
CBM50 (2): DWV07_15955 (NlpD) [QIZ48248.1]; DWV07_09755 (MepM) [QIZ47144.1]
CBM50+CBM50 (1): DWV07_17700 (AmiB) [QIZ48576.1]
CBM108 (1): DWV07_08355 [QIZ46886.1]
CBMnc+GH13 (1): DWV07_18760 (GlgB) [QIZ48773.1]